D-alanine biosynthesis in Levilactobacillus senmaizukei DSM 21775 = NBRC 103853

Class: Amino-acid biosynthesis. Proteins placed by automatic annotation (unreviewed entries).

Sub-pathway: D-alanine from L-alanine
Step 1 of 1: alanine racemase (EC 5.1.1.1). Genes: FD13_GL000980 (A0A0R2DNQ3)
  L-alanine = D-alanine [RHEA:20249]
